Organism: Cyanidioschyzon merolae
Source: MapMan bin assignment (Mercator4 X4, Ensembl Plants 39)

Genes assigned to this bin (1):
- CYME_CML129C (similar to v-SNARE protein of ER-Golgi docking complex)

MapMan bin: Vesicle trafficking > SNARE target membrane recognition and fusion complexes > R-type SNARE longin components > YKT6-type protein
Identifier: 22.8.5.2
Parent bin: Vesicle trafficking > SNARE target membrane recognition and fusion complexes > R-type SNARE longin components
